Phospholipid metabolism in Rhodococcus pyridinivorans

Class: Lipid metabolism. Proteins placed by automatic annotation (unreviewed entries).

Other members. Genes: INP59_12720 (A0A7M2XGQ9), pgsA (INP59_09715, A0A7M2XS24)
